Organism: Saccharopolyspora phatthalungensis. Proteins placed by automatic annotation (unreviewed entries).

Sub-pathway: prephenate from chorismate
Step 1 of 1: chorismate mutase (EC 5.4.99.5). Genes: BJ970_002102 (A0A840Q785)
  chorismate = prephenate [RHEA:13897]

Pathway: prephenate biosynthesis (metabolic intermediate biosynthesis) in Saccharopolyspora phatthalungensis.
